One subsystem of Gut microbiome atlas model msp_0491, a genome-scale metabolic model of unclassified Clostridiales 4 (metagenomic species pangenome msp_0491): 4 reactions.
The model file names no subsystems; reactions are grouped by the subsystem or pathway that their identifiers have in BiGG, VMH, KEGG or MetaCyc, so a group may be only a fragment of its pathway.

1. ATP:riboflavin 5'-phosphotransferase, EC 2.7.1.26
   ATP + Riboflavin => ADP + FMN  (cytosol)

2. FAD nucleotidohydrolase, EC 3.6.1.9, 3.6.1.18
   AMP + FMN => H2O + FAD  (cytosol)

3. ATP:FMN adenylyltransferase, EC 2.7.7.2
   ATP + FMN => PPi + FAD  (cytosol)

4. pyrimidine phosphatase, EC 3.1.3.-
   H2O + 5-Amino-6--5-phosphoribitylaminouracil => Phosphate + H+ + 4--1-D-Ribitylamino-5-aminouracil  (cytosol)

Subsystem: Riboflavin metabolism